EMBL GEMs Salinicoccus qingdaonensis CGMCC 1 8895: Fatty Acid Metabolism
Organism: Salinicoccus qingdaonensis CGMCC 1 8895
7 reactions.
The model file names no subsystems; reactions are grouped by the subsystem or pathway that their identifiers have in BiGG, VMH, KEGG or MetaCyc, so a group may be only a fragment of its pathway.

1. Fatty acid oxidation (tetradecanoate) (FAO1)
   ATP + 7 Coenzyme A + 6 Flavin adenine dinucleotide oxidized + 6 H2O + 6 Nicotinamide adenine dinucleotide + Tetradecanoate (n-C14:0) -> 7 Acetyl-CoA + AMP + 6 Flavin adenine dinucleotide reduced + 6 H+ + 6 Nicotinamide adenine dinucleotide - reduced + Diphosphate  (cytosol)

2. FAO10
   ATP + 9 Coenzyme A + 7 Flavin adenine dinucleotide oxidized + 8 H2O + 8 Nicotinamide adenine dinucleotide + Octadecenoate (n-C18:1) -> 9 Acetyl-CoA + AMP + 7 Flavin adenine dinucleotide reduced + 8 H+ + 8 Nicotinamide adenine dinucleotide - reduced + Diphosphate  (cytosol)

3. FAO11
   ATP + 8 Coenzyme A + 6 Flavin adenine dinucleotide oxidized + 7 H2O + Hexadecenoate (n-C16:1) + 7 Nicotinamide adenine dinucleotide -> 8 Acetyl-CoA + AMP + 6 Flavin adenine dinucleotide reduced + 7 H+ + 7 Nicotinamide adenine dinucleotide - reduced + Diphosphate  (cytosol)

4. PLIPA1E160, EC 3.1.1.32
   H2O + Phosphatidylethanolamine (dihexadecanoyl, n-C16:0) -> 2-Acyl-sn-glycero-3-phosphoethanolamine (n-C16:0) + H+ + Hexadecanoate (n-C16:0)  (cytosol)

5. Fatty acid oxidation (n-C16:0) (FAO2)
   ATP + 8 Coenzyme A + 7 Flavin adenine dinucleotide oxidized + 7 H2O + Hexadecanoate (n-C16:0) + 7 Nicotinamide adenine dinucleotide -> 8 Acetyl-CoA + AMP + 7 Flavin adenine dinucleotide reduced + 7 H+ + 7 Nicotinamide adenine dinucleotide - reduced + Diphosphate  (cytosol)

6. PLIPA1E180, EC 3.1.1.32
   H2O + Phosphatidylethanolamine (dioctadecanoyl, n-C18:0) -> 2-Acyl-sn-glycero-3-phosphoethanolamine (n-C18:0) + H+ + Octadecanoate (n-C18:0)  (cytosol)

7. Fatty acid oxidation (octadecanoate) (FAO3)
   ATP + 9 Coenzyme A + 8 Flavin adenine dinucleotide oxidized + 8 H2O + 8 Nicotinamide adenine dinucleotide + Octadecanoate (n-C18:0) -> 9 Acetyl-CoA + AMP + 8 Flavin adenine dinucleotide reduced + 8 H+ + 8 Nicotinamide adenine dinucleotide - reduced + Diphosphate  (cytosol)